Path2Models BMID000000140783: Butirosin and neomycin biosynthesis
Organism: Cupriavidus taiwanensis LMG 19424
3 reactions and 5 genes.
The model assigns no subsystems; reactions are grouped by the KEGG pathway of their KEGG reaction, so a group may be only a fragment of its pathway. Arrows are two-way because the pipeline did not curate directions.

1. ATP:D-glucose 6-phosphotransferase (MNXR2720_i), EC 2.7.1.1, 2.7.1.2
   H(+) + beta-D-glucose 6-phosphate(2-) + ADP ⇌ ATP + D-glucopyranose  (intracellular)
   Genes: glk

2. FMNH2:NADP+ oxidoreductase (MNXR55424_i), EC 1.5.1.-, 1.5.1.29, 1.5.1.38, 1.5.1.39
   2 H(+) + flavin mononucleotide + NADPH ⇌ FMNH2 + NADP(+)  (intracellular)
   Genes: ssuE or msuE or MetaCyc_GJNE_4585_MONOMER

3. FMNH2:NAD+ oxidoreductase (MNXR55427_i), EC 1.5.1.-, 1.5.1.29, 1.5.1.39, 1.5.1.41, 1.5.1.42
   2 H(+) + NADH(2-) + flavin mononucleotide ⇌ FMNH2 + NAD(+)  (intracellular)
   Genes: ssuE or msuE or MetaCyc_GJNE_5423_MONOMER

Genes: glk, ssuE, msuE, MetaCyc_GJNE_4585_MONOMER, MetaCyc_GJNE_5423_MONOMER